Xylona heveae TC161 v1 (Xylhe1)
===============================

Carbohydrate-active enzymes of this genome, by CAZy family (JGI protein ids).
Taxonomy ID: 1328760
Lineage: cellular organisms; Eukaryota; Opisthokonta; Fungi; Dikarya; Ascomycota; saccharomyceta; Pezizomycotina; leotiomyceta; Xylonomycetes; Xylonales; Xylonaceae; Xylona; Xylona heveae
PMID: 26693682
Glycoside Hydrolases (GH) in 102 proteins; GlycosylTransferases (GT) in 80 proteins; Carbohydrate Esterases (CE) in 2 proteins; Auxiliary Activitys (AA) in 17 proteins; Carbohydrate-Binding Modules (CBM) in 22 proteins

GH2
  220772
GH3
  137667
  210883
  269391
  118384
  249582
GH5
  247814
  208436
  248577
  252707
  212702
GH13
  283122
  277265
  227467
  12252
  221051
  268245
  261806
  266463
GH13+GH133
  217044
GH13+GT5
  138091
  206111
  207759
GH15
  106098
  248122
GH15+CBM20
  236582
GH16
  235549
  270056
  209684
  226306
  93996
  268862
  32586
  24471
  3945
GH17
  143079
  251790
  226288
  5072
GH18
  248701
  2729
  195609
  213447
  253873
GH20
  151768
GH25
  153720
GH27
  227344
GH31
  215588
  248920
  251172
  271377
  252902
  232889
GH32
  267338
  208014
  239254
GH36
  257725
GH37
  52341
GH38
  225531
GH47
  268310
  269171
  245425
  245606
  248714
  236545
GH49
  251176
  260538
  251175
GH55
  209262
GH63
  222461
GH65+CBMnc
  284299
GH71
  212374
  265266
  213714
GH71+CBM24
  283514
GH71+CBM24+CBM24+CBM24
  213234
GH71+CBM24+CBM24+CBM24+CBM24
  285941
GH72
  66056
  252970
  285798
GH72+CBM43
  271806
GH76
  253869
  265339
GH81
  207838
GH125
  267245
GH128
  151744
  270849
  241286
GH132
  238102
  208363
GH152
  209385
GHnc
  245420
  236746
  233399
GT1
  243680
  241353
  268588
  248731
  263605
  245133
  83085
  225093
  253591
  268519
GT2
  286293
  252944
  207076
  246130
  230106
  215434
  207733
  285694
  210293
  281558
GT3
  240754
GT4
  209128
  43551
  281007
  209252
GT8
  268690
  282261
GT15
  243081
  271199
  254036
GT20
  243447
  212016
  212196
GT21
  223470
GT22
  281804
  129305
  265682
  279215
GT24
  256319
GT32
  212841
  94955
  141153
  247356
GT33
  258518
GT34
  250360
  238243
GT35
  246234
GT39
  233164
  246752
  253808
GT41
  226947
GT48
  254642
GT50
  228167
GT57
  221433
  260500
GT58
  250934
GT59
  244144
GT62
  246020
  238187
  244563
GT66
  210169
GT69
  45833
  284817
  49455
GT71
  236139
  146939
  208896
GT76
  265460
GT90
  253337
  257536
  17383
GTnc
  267169
  239022
  267823
  283059
  250803
  119672
CE9
  250609
  255972
AA1
  252492
  249858
  254481
  230910
  235436
  249290
AA2
  245774
AA3
  270269
  255973
  261583
  254205
AA6
  271973
AA9
  41565
AA11
  23353
  285944
  244922
CBM18+CBM18+AA5
  256813
CBM18+CBM18+GH18
  222564
CBM18+GH16
  201582
CBM18+GH18
  266360
  284976
CBM21
  157568
CBM21+GH15
  264821
CBM38+GH32
  179232
CBM48
  285563
CBM48+GH13
  253805
CBM50
  244313
  262685
CBM50+CBM50
  218284
CBM50+CBM50+CBM50
  284977
CBM50+CBM50+CBM50+CBM50+CBM50+CBM50
  269826
CBMnc
  268051